Purine biosynthesis in Stella humosa ATCC 43930

Genome GCF_006738645.1 (Alphaproteobacteria); 16 of 20 orthologous groups present.

- PurF, Glutamine phosphoribosylpyrophosphate amidotransferase (COG0034; EC 2.4.2.14): STVA_RS11465 (WP_123688083.1, 486 aa)
  5-phospho-beta-D-ribosylamine + L-glutamate + diphosphate = 5-phospho-alpha-D-ribose 1-diphosphate + L-glutamine + H2O
- PurD, Phosphoribosylamine-glycine ligase (COG0151; EC 6.3.4.13): STVA_RS22115 (WP_123692167.1, 425 aa)
  5-phospho-beta-D-ribosylamine + glycine + ATP = N(1)-(5-phospho-beta-D-ribosyl)glycinamide + ADP + phosphate + H(+)
- PurN, Folate-dependent phosphoribosylglycinamide formyltransferase (COG0299; EC 2.1.2.2): STVA_RS09480 (WP_123688889.1, 217 aa)
  N(1)-(5-phospho-beta-D-ribosyl)glycinamide + (6R)-10-formyltetrahydrofolate = N(2)-formyl-N(1)-(5-phospho-beta-D-ribosyl)glycinamide + (6S)-5,6,7,8-tetrahydrofolate + H(+)
- PurL1, Phosphoribosylformylglycinamidine (FGAM) synthase, synthetase domain (COG0046; EC 6.3.5.3): STVA_RS08795 (WP_123689011.1, 734 aa)
  N(2)-formyl-N(1)-(5-phospho-beta-D-ribosyl)glycinamide + L-glutamine + ATP + H2O = 2-formamido-N(1)-(5-O-phospho-beta-D-ribosyl)acetamidine + L-glutamate + ADP + phosphate + H(+)
- PurL2, Phosphoribosylformylglycinamidine (FGAM) synthase, glutamine amidotransferase domain (COG0047; EC 6.3.5.3): STVA_RS08800 (WP_123689010.1, 229 aa)
  N(2)-formyl-N(1)-(5-phospho-beta-D-ribosyl)glycinamide + L-glutamine + ATP + H2O = 2-formamido-N(1)-(5-O-phospho-beta-D-ribosyl)acetamidine + L-glutamate + ADP + phosphate + H(+)
- PurS, Phosphoribosylformylglycinamidine (FGAM) synthase, PurS subunit (COG1828; EC 6.3.5.3): STVA_RS08805 (WP_123689009.1, 80 aa)
  N(2)-formyl-N(1)-(5-phospho-beta-D-ribosyl)glycinamide + L-glutamine + ATP + H2O = 2-formamido-N(1)-(5-O-phospho-beta-D-ribosyl)acetamidine + L-glutamate + ADP + phosphate + H(+)
- PurM, Phosphoribosylaminoimidazole (AIR) synthetase (COG0150; EC 6.3.3.1): STVA_RS09485 (WP_245978314.1, 363 aa)
  2-formamido-N(1)-(5-O-phospho-beta-D-ribosyl)acetamidine + ATP = 5-amino-1-(5-phospho-beta-D-ribosyl)imidazole + ADP + phosphate + H(+)
- PurK, Phosphoribosylaminoimidazole carboxylase (NCAIR synthetase) (COG0026; EC 6.3.4.18): STVA_RS19625 (WP_123687712.1, 363 aa)
  5-amino-1-(5-phospho-beta-D-ribosyl)imidazole + hydrogencarbonate + ATP = 5-carboxyamino-1-(5-phospho-D-ribosyl)imidazole + ADP + phosphate + 2 H(+)
- PurE, Phosphoribosylcarboxyaminoimidazole (NCAIR) mutase (COG0041; EC 5.4.99.18): STVA_RS19620 (WP_123687713.1, 174 aa)
  5-carboxyamino-1-(5-phospho-D-ribosyl)imidazole + H(+) = 5-amino-1-(5-phospho-D-ribosyl)imidazole-4-carboxylate
- PurC, Phosphoribosylaminoimidazole-succinocarboxamide (SAICAR) synthase (COG0152; EC 6.3.2.6): STVA_RS08810 (WP_123689008.1, 254 aa), STVA_RS19105 (WP_197735682.1, 323 aa)
  5-amino-1-(5-phospho-D-ribosyl)imidazole-4-carboxylate + L-aspartate + ATP = (2S)-2-[5-amino-1-(5-phospho-beta-D-ribosyl)imidazole-4-carboxamido]succinate + ADP + phosphate + 2 H(+)
- PurB, Adenylosuccinate lyase (COG0015; EC 4.3.2.2): STVA_RS06580 (WP_123689394.1, 437 aa), STVA_RS13515 (WP_123688449.1, 450 aa)
  (1) N(6)-(1,2-dicarboxyethyl)-AMP = fumarate + AMP. (2) (2S)-2-[5-amino-1-(5-phospho-beta-D-ribosyl)imidazole-4-carboxamido]succinate = 5-amino-1-(5-phospho-beta-D-ribosyl)imidazole-4-carboxamide + fumarate
- PurH, Phosphoribosylaminoimidazolecarboxamide formyltransferase (AICAR transformylase) (COG0138; EC 2.1.2.3): STVA_RS19665 (WP_123695797.1, 528 aa)
  (6R)-10-formyltetrahydrofolate + 5-amino-1-(5-phospho-beta-D-ribosyl)imidazole-4-carboxamide = 5-formamido-1-(5-phospho-D-ribosyl)imidazole-4-carboxamide + (6S)-5,6,7,8-tetrahydrofolate
- PurA, Adenylosuccinate synthase (COG0104; EC 6.3.4.4): STVA_RS08180 (WP_123689115.1, 430 aa)
  IMP + L-aspartate + GTP = N(6)-(1,2-dicarboxyethyl)-AMP + GDP + phosphate + 2 H(+)
- GuaB, IMP dehydrogenase/GMP reductase (COG0516; EC 1.1.1.205): STVA_RS09235 (WP_123688932.1, 486 aa)
  IMP + NAD(+) + H2O = XMP + NADH + H(+)
- GuaA1, GMP synthase, glutamine amidotransferase domain (COG0518; EC 6.3.5.2): STVA_RS09250 (WP_123688929.1, 515 aa), STVA_RS11010 (WP_123688004.1, 247 aa)
  XMP + L-glutamine + ATP + H2O = GMP + L-glutamate + AMP + diphosphate + 2 H(+)
- GuaA2, GMP synthase, PP-ATPase domain/subunit (COG0519; EC 6.3.5.2): STVA_RS09250 (WP_123688929.1, 515 aa)
  XMP + L-glutamine + ATP + H2O = GMP + L-glutamate + AMP + diphosphate + 2 H(+)
Not found in this genome: PurT (COG0027), PurU (COG0788), PurP (COG1759), PurO (COG3363)
